MapMan bin: RNA biosynthesis > transcriptional regulation > transcriptional co-activator (BET/GTE)
Species: Anthoceros agrestis
Database: MapMan bin assignment (PLAZA 5.0)
Identifier: 15.5.52
Parent bin: RNA biosynthesis > transcriptional regulation

Genes assigned to this bin (5):
AagrBONN_evm.TU.Sc2ySwM_117.2756 AagrBONN_evm.TU.Sc2ySwM_368.192 AagrBONN_evm.TU.Sc2ySwM_117.3967 AagrBONN_evm.TU.Sc2ySwM_344.2539 AagrBONN_evm.TU.Sc2ySwM_362.2947
